L-proline degradation into L-glutamate in Mycobacterium vicinigordonae

Class: Amino-acid degradation. Proteins placed by automatic annotation (unreviewed entries).

Sub-pathway: L-glutamate from L-proline
Step 1 of 2: proline dehydrogenase (EC 1.5.5.2). Genes: H0P51_21515 (A0A7D6DXS3)
  L-proline + a quinone = (S)-1-pyrroline-5-carboxylate + a quinol + H(+) [RHEA:23784]
Step 2 of 2: L-glutamate gamma-semialdehyde dehydrogenase (EC 1.2.1.88). Genes: pruA (H0P51_21520, A0A7D6IRT0)
  L-glutamate 5-semialdehyde + NAD(+) + H2O = L-glutamate + NADH + 2 H(+) [RHEA:30235]
